Organism: Sphingopyxis italica. Proteins placed by automatic annotation (unreviewed entries).

Sub-pathway: heme O from protoheme
Step 1 of 1: heme o synthase (EC 2.5.1.141). Genes: ctaB (GGR90_003482, A0A7X5XUJ5)
  heme b + (2E,6E)-farnesyl diphosphate + H2O = Fe(II)-heme o + diphosphate [RHEA:28070]

Pathway: heme O biosynthesis (porphyrin-containing compound metabolism) in Sphingopyxis italica.
